AMP biosynthesis via salvage pathway in Brevundimonas naejangsanensis

Class: Purine metabolism. Proteins placed by automatic annotation (unreviewed entries).

Sub-pathway: AMP from ADP
Step 1 of 1: adenylate kinase (EC 2.7.4.3). Genes: adk (DA69_07450, A0A172Y5U3), adk (D8I30_10175, A0A494RJA0)
  AMP + ATP = 2 ADP [RHEA:12973]
